Synthesis of DNA

Organism: Oryza australiensis
Source: Plant Reactome R-OAU-9675868; GO: DNA replication (GO:0006260)

Inferred computationally, by protein orthology, from the curated rice pathway; names of forms and residue numbers follow that pathway's proteins.

Part of: S phase
Contains the pathways:
- DNA strand Elongation (followed by: Maturation)
- Maturation

Members (sub-pathways included) (37): AuLcomp108753_c0_seq1, AuLcomp108753_c0_seq2, AuLcomp108754_c0_seq1, AuLcomp108754_c0_seq2, AuLcomp208330_c0_seq1, AuLcomp208433_c0_seq1, AuLcomp22153_c0_seq1, AuLcomp22159_c0_seq1, AuLcomp25972_c0_seq1, AuLcomp39565_c0_seq1, AuLcomp39593_c0_seq1, AuLcomp40381_c0_seq1, AuLcomp40389_c0_seq1, AuLcomp41440_c0_seq1, AuLcomp41455_c0_seq1, AuLcomp49288_c0_seq1, AuLcomp49299_c0_seq1, AuLcomp50462_c0_seq1, AuLcomp50468_c0_seq1, AuLcomp52708_c0_seq1, AuLcomp52724_c0_seq1, AuLcomp554575_c0_seq1, AuLcomp568018_c0_seq1, AuLcomp57039_c0_seq1, AuLcomp57083_c0_seq1, AuLcomp75253_c0_seq1, AuLcomp75253_c0_seq2, AuLcomp75253_c0_seq3, AuLcomp75253_c0_seq4, AuLcomp75315_c0_seq1, AuLcomp75315_c0_seq2, AuLcomp75315_c0_seq3, AuLcomp75315_c0_seq4, AuLcomp759085_c0_seq1, AuLcomp82148_c0_seq1, AuLcomp93869_c0_seq1, AuLcomp94031_c0_seq1